EMBL GEMs Bacillus patagoniensis DSM 16117: Inorganic Ion Transport and Metabolism
Organism: Bacillus patagoniensis DSM 16117
23 reactions and 13 genes.
The model file names no subsystems; reactions are grouped by the subsystem or pathway that their identifiers have in BiGG, VMH, KEGG or MetaCyc, so a group may be only a fragment of its pathway.

- Calcium [cytosol] + Sodium [periplasm] <-> Sodium [cytosol] + Calcium [periplasm]. Calcium / sodium antiporter (1:1), encoded by WP_078393171.1.
- Cadmium [periplasm] -> Cadmium [cytosol]. Cadmium (+2) transport in via permease (no H+), encoded by WP_078391150.1.
- H+ [cytosol] + 2 Chloride [periplasm] -> 2 Chloride [cytosol] + H+ [periplasm]. Chloride transport out via proton antiport (2:1) (periplasm), no gene assigned.
- Cu2+ [periplasm] -> Cu2+ [cytosol]. Copper transport in via permease (no H+), encoded by WP_078391150.1.
- Butanesulfonate + Reduced FMN + O2 -> Butanal + FMN + H+ + H2O + Sulfite in the cytosol. FMNH2-dependent monooxygenase (butanesulfonate) (EC 1.14.14.5), no gene assigned.
- ATP [cytosol] + H2O [cytosol] + Fe2+ [periplasm] -> ADP [cytosol] + Fe2+ [cytosol] + H+ [cytosol] + Phosphate [cytosol]. Iron (II) transport via ABC system (periplasm), encoded by WP_078393232.1 or WP_078393874.1.
- Fe2+ [periplasm] -> Fe2+ [cytosol]. Iron (+2) transport in via permease (no H+), encoded by WP_078391150.1.
- ATP [cytosol] + H2O [cytosol] + Fe-enterobactin [periplasm] -> ADP [cytosol] + Fe-enterobactin [cytosol] + H+ [cytosol] + Phosphate [cytosol]. Fe-enterobactin transport via ABC system (periplasm) (EC 3.6.3.34), no gene assigned.
- Flavin adenine dinucleotide reduced + 2 Fe-enterobactin -> 2 Enterochelin + Flavin adenine dinucleotide oxidized + 2 Fe2+ + 2 H+ in the cytosol. Fe-enterobactin reduction (Fe(III)-unloading), no gene assigned.
- Enterochelin [periplasm] + H+ [periplasm] -> H+ [cytosol] + Enterochelin [extracellular space]. Enterochelin transport (secretion periplasm), no gene assigned.
- Potassium [cytosol] + H+ [periplasm] -> H+ [cytosol] + Potassium [periplasm]. Potassium transport out via proton antiport (periplasm), encoded by WP_078394105.1 or WP_078394832.1.
- ATP [cytosol] + H2O [cytosol] + Magnesium [periplasm] -> ADP [cytosol] + H+ [cytosol] + Magnesium [cytosol] + Phosphate [cytosol]. Magnesium (Mg+2) ABC transporter (ubtake, periplasm) (EC 3.6.3.2), encoded by WP_078392377.1.
- Mn2+ [periplasm] -> Mn2+ [cytosol]. Manganese transport in via permease (no H+), encoded by WP_078391150.1.
- ATP [cytosol] + H2O [cytosol] + Molybdate [periplasm] -> ADP [cytosol] + H+ [cytosol] + Molybdate [cytosol] + Phosphate [cytosol]. Molybdate transport via ABC system (periplasm) (EC 3.6.3.29), encoded by WP_078395036.1 and WP_078395038.1 and WP_078395040.1 and WP_078395042.1.
- Sodium [cytosol] + H+ [periplasm] -> H+ [cytosol] + Sodium [periplasm]. Sodium transport out via proton antiport (cytoplasm to periplasm), encoded by WP_078394105.1 or WP_078394832.1.
- Ammonium [periplasm] <-> Ammonium [cytosol]. Ammonia reversible transport (periplasm), spontaneous (no gene).
- Nickel [cytosol] + H+ [periplasm] -> H+ [cytosol] + Nickel [periplasm]. Nickle (Ni+2) transport out via proton antiport (periplasm), no gene assigned.
- H+ [periplasm] + Nitrite [periplasm] <-> H+ [cytosol] + Nitrite [cytosol]. Nitrite transport in via proton symport, reversible (periplasm), encoded by WP_078392344.1.
- ATP [cytosol] + H2O [cytosol] + Sulfate [periplasm] -> ADP [cytosol] + H+ [cytosol] + Phosphate [cytosol] + Sulfate [cytosol]. Sulfate transport via ABC system (periplasm) (EC 3.6.3.25), encoded by WP_078395036.1 and WP_078395038.1 and WP_078395040.1 and WP_078395042.1.
- ATP [cytosol] + H2O [cytosol] + Thiosulfate [periplasm] -> ADP [cytosol] + H+ [cytosol] + Phosphate [cytosol] + Thiosulfate [cytosol]. Thiosulfate transport via ABC system (periplasm) (EC 3.6.3.25), encoded by WP_078395036.1 and WP_078395038.1 and WP_078395040.1 and WP_078395042.1.
- Zinc [periplasm] -> Zinc [cytosol]. Zinc transport in via permease (no H+), encoded by WP_078391150.1.
- ATP [cytosol] + Co2+ [cytosol] + H2O [cytosol] -> ADP [cytosol] + H+ [cytosol] + Phosphate [cytosol] + Co2+ [periplasm]. Cobalt (Co+2) ABC transporter (periplasm), encoded by WP_078394846.1.
- Co2+ [periplasm] -> Co2+ [cytosol]. Cobalt transport in via permease (no H+), encoded by WP_078391150.1.